Pathway: Propanoate metabolism - Staphylococcus succinus
KEGG pathway ssuc00640
Organism: Staphylococcus succinus (Prokaryotes > Bacteria > Bacilli > Staphylococcus)
The steps and any description are KEGG's general ones. This genome's genes are matched to them by orthology.
Only part of this genome's gene assignments is listed here.
Class: Metabolism > Carbohydrate metabolism

Reactions:
* (Z)-But-2-ene-1,2,3-tricarboxylate <=> (2S,3R)-3-Hydroxybutane-1,2,3-tricarboxylate. (2S,3R)-3-Hydroxybutane-1,2,3-tricarboxylate <=> (Z)-But-2-ene-1,2,3-tricarboxylate + H2O (R04425, EC 4.2.1.99). Catalysed by aconitate hydratase A / 2-methylisocitrate dehydratase: acnA (ACSSAF_07860).
* Propanoyl-CoA <=> Propionyladenylate. Propionyladenylate + CoA <=> AMP + Propanoyl-CoA (R00926, EC 6.2.1.1). Catalysed by acetyl-CoA synthetase: acsA (ACSSAF_05480), mbcS (ACSSAF_12515).
* Propionyladenylate <=> Propanoate. ATP + Propanoate <=> Diphosphate + Propionyladenylate (R01354, EC 6.2.1.1). Catalysed by acetyl-CoA synthetase: acsA, mbcS.
* Propanoyl phosphate <=> Propanoyl-CoA. Propanoyl-CoA + Orthophosphate <=> Propanoyl phosphate + CoA (R00921, EC 2.3.1.8). Catalysed by phosphate acetyltransferase: pta (ACSSAF_11245).
* Thiamin diphosphate + 2-Oxobutanoate => 2-(alpha-Hydroxypropyl)thiamine diphosphate. 2-Oxobutanoate + Thiamin diphosphate <=> 2-(alpha-Hydroxypropyl)thiamine diphosphate + CO2 (R10996, EC 1.2.4.4). Catalysed by 2-oxoisovalerate dehydrogenase E1 component subunit alpha: ACSSAF_06910.
* 2-(alpha-Hydroxypropyl)thiamine diphosphate + Enzyme N6-(lipoyl)lysine <=> Enzyme N6-(S-propyldihydrolipoyl)lysine + Thiamin diphosphate (R10997, EC 1.2.4.4). Catalysed by 2-oxoisovalerate dehydrogenase E1 component subunit alpha: ACSSAF_06910.
* Enzyme N6-(S-propyldihydrolipoyl)lysine => Enzyme N6-(dihydrolipoyl)lysine + Propanoyl-CoA. Propanoyl-CoA + Enzyme N6-(dihydrolipoyl)lysine <=> CoA + Enzyme N6-(S-propyldihydrolipoyl)lysine (R10998, EC 2.3.1.168). Catalysed by 2-oxoisovalerate dehydrogenase E2 component (dihydrolipoyl transacylase): ACSSAF_06920.
* Enzyme N6-(dihydrolipoyl)lysine => Enzyme N6-(lipoyl)lysine. Enzyme N6-(dihydrolipoyl)lysine + NAD+ <=> Enzyme N6-(lipoyl)lysine + NADH + H+ (R07618, EC 1.8.1.4). Catalysed by dihydrolipoyl dehydrogenase: lpdA (ACSSAF_06905), lpdA (ACSSAF_09060).
* Propenoyl-CoA => Propanoyl-CoA. Propanoyl-CoA + NADP+ <=> Propenoyl-CoA + NADPH + H+ (R00919, EC 1.3.1.-). Catalysed by acrylyl-CoA reductase (NADPH): ACSSAF_02770.
* beta-Alanine <=> 3-Oxopropanoate. beta-Alanine + 2-Oxoglutarate <=> 3-Oxopropanoate + L-Glutamate (R00908, EC 2.6.1.19). Catalysed by 4-aminobutyrate aminotransferase / (S)-3-amino-2-methylpropionate transaminase / 5-aminovalerate transaminase: gabT (ACSSAF_01230).
* Acetyl-CoA => Malonyl-CoA. ATP + Acetyl-CoA + HCO3- <=> ADP + Orthophosphate + Malonyl-CoA (R00742, EC 6.4.1.2). Catalysed by acetyl-CoA carboxylase, biotin carboxylase subunit: accC (ACSSAF_06860); acetyl-CoA carboxylase carboxyl transferase subunit beta: accD (ACSSAF_05655).
* Succinate <=> Succinyl-CoA. ATP + Succinate + CoA <=> ADP + Orthophosphate + Succinyl-CoA (R00405, EC 6.2.1.5). Catalysed by succinyl-CoA synthetase alpha subunit: sucD (ACSSAF_08350); succinyl-CoA synthetase beta subunit: sucC (ACSSAF_08355).
* 2-Hydroxybutanoic acid <=> 2-Oxobutanoate. 2-Hydroxybutanoic acid + NAD+ <=> 2-Oxobutanoate + NADH + H+ (R01000, EC 1.1.1.27). Catalysed by L-lactate dehydrogenase: ACSSAF_01440.
